DTTP biosynthesis in Liquorilactobacillus vini DSM 20605

Class: Pyrimidine metabolism. Proteins placed by automatic annotation (unreviewed entries).

Member: thymidylate synthase (EC 2.1.1.45). Genes: thyA (FD21_GL000852, A0A0R2CKU3)
  dUMP + (6R)-5,10-methylene-5,6,7,8-tetrahydrofolate = 7,8-dihydrofolate + dTMP [RHEA:12104]
